Signaling by CSF3 (G-CSF)

Organism: Danio rerio
Source: Reactome R-DRE-9674555; GO: cytokine-mediated signaling pathway (GO:0019221)

Inferred computationally, by protein orthology, from the curated human pathway; names of forms and residue numbers follow that pathway's proteins.

Part of: Cytokine Signaling in Immune system
Sub-pathways:
- Inactivation of CSF3 (G-CSF) signaling

Evidence (PubMed): 20237318, 11957189, 7512720, 8197119, 17127322, 26956865, 22053285, 17127321, 18400509, 16188692, 17127320, 23994464, 17127394, 12060844, 16019425, 23656643, 26617336, 7542747

Participating genes (sub-pathways included) (6): A0A8M3AQW8, csf3r, hck, jak1, jak2b, syk